Malonyl-CoA biosynthesis in Rhodonellum psychrophilum GCM71 = DSM 17998

Class: Lipid metabolism. Proteins placed by automatic annotation (unreviewed entries).

Sub-pathway: malonyl-CoA from acetyl-CoA
Step 1 of 1: biotin carboxylase (EC 6.3.4.14). Genes: P872_24515 (U5C444)
  N(6)-biotinyl-L-lysyl-[protein] + hydrogencarbonate + ATP = N(6)-carboxybiotinyl-L-lysyl-[protein] + ADP + phosphate + H(+) [RHEA:13501]
Step 1 of 1: acetyl-CoA carboxytransferase (EC 2.1.3.15). Genes: accA (P872_08560, U5BZK9), accD (P872_00100, U5C3L5)
  N(6)-carboxybiotinyl-L-lysyl-[protein] + acetyl-CoA = N(6)-biotinyl-L-lysyl-[protein] + malonyl-CoA [RHEA:54728]

Not placed at a step:
Other members. Genes: P872_01340 (U5C6W9)
